Organism: Lonicera japonica
Source: MapMan bin assignment (PLAZA 5.0)

Genes assigned to this bin (2):
- Lj4C435T2
- Lj4C456G5

MapMan bin: Cell cycle organisation > cell cycle control > regulation > MuvB/DREAM regulatory complexes > component TCX5/6
Identifier: 13.1.2.1.3
Parent bin: Cell cycle organisation > cell cycle control > regulation > MuvB/DREAM regulatory complexes
